# beta-Lactam resistance - Mycobacterium lepraemurium
KEGG pathway mlp01501
Organism: Mycobacterium lepraemurium (Prokaryotes > Bacteria > Actinomycetota > Mycobacterium)
Projected from a reference pathway through KEGG orthologs, so not all of it need apply to this organism.
Class: Human Diseases > Drug resistance: antimicrobial

The beta-lactam antibiotics are the most widely used group of antibiotics, which exert their effect by interfering with the structural crosslinking of peptidoglycans in bacterial cell walls. Over the past decades, a rapid increase in the number of beta-lactam-resistant clinical isolates is observed. Bacterial resistance to beta-lactam antibiotics can be achieved by any of the following strategies: producing inactivating enzymes called beta-lactamases, altering the beta-lactam targets of penicillin-binding proteins (PBPs), reducing transport of beta-lactams into the periplasmic space via changes in porins, and using the mechanisms for exclusion of beta-lactams by way of efflux pumps. Resistance may result from intrinsic properties of organisms, through gene mutations, and through plasmid- and transposon-specified genes.

[Interactions and regulation (reference wiring, genes placed by orthology)]
- beta-Lactam antibiotics inhibits MLM_2018 [ftsI].
- beta-Lactam antibiotics indirectly activates MLM_0647 [oppA] group (MLM_0647 [oppA], MLM_0648 [oppB], MLM_0649 [oppC], MLM_0650 [oppF]).
- beta-Lactam antibiotics activates MLM_2308 [blaR1].
- MLM_2308 [blaR1] inhibits MLM_2307 [blaI].
- MLM_0647 [oppA] group indirectly activates MLM_0460 [nagZ].
- MLM_0460 [nagZ] indirectly inhibits MLM_2307 [blaI].

[Genes]
- MLM_0460: beta-hexosaminidase [K01207; EC 3.2.1.52]
- MLM_0647: dipeptide-binding ABC transporter [K15580]
- MLM_0648: ABC transporter permease [K15581]
- MLM_0649: dipeptide transport system permease protein DppC [K15582]
- MLM_0650: dipeptide transport ATP-binding protein DppD [K10823, K15583]
- MLM_2308: peptidase [K02172]
- MLM_2307: blaI family transcriptional regulator [K02171]
- MLM_2018: cell division protein FtsI [K03587; EC 3.4.16.4]
